Organism: Chlorocebus sabaeus
Source: Rat Genome Database Pathway Ontology annotations
Evidence codes: ISO sequence orthology

Genes annotated directly: ISO from SMPDB (29):
- MCEE (methylmalonyl-CoA epimerase)
- HMGCL (3-hydroxy-3-methylglutaryl-CoA lyase)
- ACADM (acyl-CoA dehydrogenase medium chain)
- AUH (AU RNA binding methylglutaconyl-CoA hydratase)
- IVD (isovaleryl-CoA dehydrogenase)
- BCKDHB (branched chain keto acid dehydrogenase E1 subunit beta)
- DBT (dihydrolipoamide branched chain transacylase E2)
- HIBADH (3-hydroxyisobutyrate dehydrogenase)
- BCAT1 (branched chain amino acid transaminase 1)
- DLD (dihydrolipoamide dehydrogenase)
- MMUT (methylmalonyl-CoA mutase)
- HIBCH (3-hydroxyisobutyryl-CoA hydrolase)
- ACAA2 (acetyl-CoA acyltransferase 2)
- MCCC1 (methylcrotonyl-CoA carboxylase subunit 1)
- ACAT1 (acetyl-CoA acetyltransferase 1)
- HMGCS2 (3-hydroxy-3-methylglutaryl-CoA synthase 2)
- ACAD8 (acyl-CoA dehydrogenase family member 8)
- ABAT (4-aminobutyrate aminotransferase)
- MCCC2 (methylcrotonyl-CoA carboxylase subunit 2)
- HSD17B10 (hydroxysteroid 17-beta dehydrogenase 10)
- OXCT1 (3-oxoacid CoA-transferase 1)
- ALDH2 (aldehyde dehydrogenase 2 family member)
- ACADSB (acyl-CoA dehydrogenase short/branched chain)
- BCKDHA (branched chain keto acid dehydrogenase E1 subunit alpha)
- ALDH6A1 (aldehyde dehydrogenase 6 family member A1)
- ECHS1 (enoyl-CoA hydratase, short chain 1)
- PCCA (propionyl-CoA carboxylase subunit alpha)
- PCCB (propionyl-CoA carboxylase subunit beta)
- ACADS (acyl-CoA dehydrogenase short chain)

Pathway: 3-methylglutaconic aciduria type 1 pathway
A rare autosomal recessive condition resulting from alterations in leucine metabolism.
Identifier: PW:0002274
Synonyms: 3-methylglutaconyl-CoA hydratase deficiency pathway; 3MG-CoA hydratase deficiency pathway; MGA1 pathway; MGA type I pathway; type I 3-Methylglutaconic aciduria disease pathway; type I 3-Methylglutaconic aciduria pathway
Parent terms: is a inborn error of metabolism pathway
